Organism: Blautia obeum. Proteins placed by automatic annotation (unreviewed entries).

Other members. Genes: efp (ROSSTS7063_01088, A0A173X5H8)

Pathway: polypeptide chain elongation (protein biosynthesis) in Blautia obeum.
